MapMan bin: Solute transport > carrier-mediated transport > MFS superfamily > ATP:ADP antiporter (NTT)
Species: Calamus simplicifolius
Database: MapMan bin assignment (PLAZA 5.0)
Identifier: 24.2.2.14
Parent bin: Solute transport > carrier-mediated transport > MFS superfamily

Genes assigned to this bin (2):
- CALSI_Maker00034228
- CALSI_Maker00044906
